Riboflavin biosynthesis in Saccharomycodes ludwigii

Class: Cofactor biosynthesis. Proteins placed by automatic annotation (unreviewed entries).

Sub-pathway: 2-hydroxy-3-oxobutyl phosphate from D-ribulose 5-phosphate
Step 1 of 1: 3,4-dihydroxy-2-butanone-4-phosphate synthase (EC 4.1.99.12). Genes: SCODWIG_03637 (A0A376BB71)
  D-ribulose 5-phosphate = (2S)-2-hydroxy-3-oxobutyl phosphate + formate + H(+) [RHEA:18457]

Sub-pathway: riboflavin from 2-hydroxy-3-oxobutyl phosphate and 5-amino-6-(D-ribitylamino)uracil
Step 1 of 2: 6,7-dimethyl-8-ribityllumazine synthase (EC 2.5.1.78). Genes: SCODWIG_00514 (A0A376B268)
  (2S)-2-hydroxy-3-oxobutyl phosphate + 5-amino-6-(D-ribitylamino)uracil = 6,7-dimethyl-8-(1-D-ribityl)lumazine + phosphate + 2 H2O + H(+) [RHEA:26152]
